Organism: Utricularia gibba
Source: MapMan bin assignment (PLAZA 5.0)

Genes assigned to this bin (6):
unitig_26.g9140, unitig_747.g21639, unitig_88.g27610, unitig_748.g8551, unitig_749.g14154, unitig_62.g23417

MapMan bin: Solute transport > primary active transport > P-type ATPase superfamily > P1 family > P1B-type heavy metal cation-transporting ATPase (HMA)
Identifier: 24.1.2.1.1
Parent bin: Solute transport > primary active transport > P-type ATPase superfamily > P1 family
